EMBL GEMs Roseisalinus antarcticus CECT 7023: Glycolysis / Gluconeogenesis
Organism: Roseisalinus antarcticus CECT 7023
21 reactions and 28 genes.
The model file names no subsystems; reactions are grouped by the subsystem or pathway that their identifiers have in BiGG, VMH, KEGG or MetaCyc, so a group may be only a fragment of its pathway.

- D-Glycerate 2-phosphate <=> H2O + Phosphoenolpyruvate in the cytosol. Enolase (EC 4.2.1.11), encoded by WP_085879582.1.
- ADP + H+ + Phosphoenolpyruvate => ATP + Pyruvate in the cytosol. Pyruvate kinase (EC 2.7.1.40), encoded by WP_085877530.1 or WP_085879300.1.
- L-Lactate + NAD+ <=> H+ + NADH + Pyruvate in the cytosol. L-lactate dehydrogenase (EC 1.1.1.27), encoded by WP_085880778.1.
- CoA + Pyruvate + 2 Oxidized ferredoxin => Acetyl-CoA + CO2 + H+ + 2 Reduced ferredoxin in the cytosol. Pyruvate-ferredoxin oxidoreductase (EC 1.2.7.1, 1.2.7.11), no gene assigned.
- ATP + H2O + Pyruvate => AMP + 2 H+ + Phosphoenolpyruvate + Phosphate in the cytosol. Phosphoenolpyruvate synthase (EC 2.7.9.2), encoded by WP_085877736.1.
- D-Fructose 1,6-bisphosphate <=> Dihydroxyacetone phosphate + Glyceraldehyde 3-phosphate in the cytosol. Fructose-bisphosphate aldolase (EC 4.1.2.13), encoded by WP_085879271.1 or WP_085879941.1.
- Dihydroxyacetone phosphate <=> Glyceraldehyde 3-phosphate in the cytosol. Triose-phosphate isomerase (EC 5.3.1.1), encoded by WP_085879251.1 or WP_085879270.1.
- Glyceraldehyde 3-phosphate + NAD+ + Phosphate <=> 3-Phospho-D-glyceroyl phosphate + H+ + NADH in the cytosol. Glyceraldehyde-3-phosphate dehydrogenase (EC 1.2.1.59), encoded by WP_085877222.1.
- 3-Phospho-D-glyceroyl phosphate + H+ + NADPH => Glyceraldehyde 3-phosphate + NADP+ + Phosphate in the cytosol. Glyceraldehyde-3-phosphate dehydrogenase (NAD(P)+) (phosphorylating) (EC 1.2.1.59), encoded by WP_085877222.1.
- 3-Phospho-D-glycerate + ATP <=> 3-Phospho-D-glyceroyl phosphate + ADP in the cytosol. Phosphoglycerate kinase (EC 2.7.2.3), encoded by WP_085879270.1.
- D-Fructose 1,6-bisphosphate + H2O => D-Fructose 6-phosphate + Phosphate in the cytosol. Fructose-bisphosphatase (EC 3.1.3.11), encoded by WP_085877410.1 or WP_085877835.1.
- Beta D glucose 6 phosphate <=> D-Fructose 6-phosphate in the cytosol. Glucose 6 phosphate isomerase (EC 5.3.1.9), encoded by WP_085877015.1.
- D-Glucose 6-phosphate <=> D-Fructose 6-phosphate in the cytosol. Glucose-6-phosphate isomerase (EC 5.3.1.9), encoded by WP_085877015.1.
- ATP + D-Glucose => ADP + D-Glucose 6-phosphate + H+ in the cytosol. Hexokinase (D-glucose:ATP) (EC 2.7.1.2), encoded by WP_085877004.1 or WP_085877906.1 or WP_085879717.1 or WP_085880928.1.
- GTP + Oxaloacetate => CO2 + GDP + Phosphoenolpyruvate in the cytosol. PEPCK re (EC 4.1.1.32), encoded by WP_085878728.1.
- D-Glycerate 2-phosphate <=> 3-Phospho-D-glycerate in the cytosol. Phosphoglycerate mutase (EC 5.4.2.12), encoded by WP_085877261.1 or WP_085878138.1 or WP_085879492.1.
- Glycogen => Branching glycogen in the cytosol. 1,4-alpha-glucan branching enzyme (glycogen -> bglycogen) (EC 2.4.1.18), encoded by WP_085878387.1 or WP_085879190.1.
- Branching glycogen => Glycogen in the cytosol. Glycogen debranching enzyme (bglycogen -> glycogen) (EC 2.4.1.18), encoded by WP_085878384.1.
- Glycogen + Phosphate => D-Glucose 1-phosphate in the cytosol. Glycogen phosphorylase, encoded by WP_085879190.1 or WP_085879229.1.
- ATP + D-Glucose 1-phosphate + H+ => ADPglucose + Diphosphate in the cytosol. Glucose-1-phosphate adenylyltransferase (EC 2.7.7.27), encoded by WP_085878067.1 or WP_085878386.1.
- ADPglucose => ADP + Glycogen + H+ in the cytosol. Glycogen synthase (ADPGlc) (EC 2.4.1.21), encoded by WP_085878385.1.